EMBL GEMs Frateuria terrea CGMCC 1 7053: 4 hydroxyphenylacetate catabolism
Organism: Frateuria terrea CGMCC 1 7053
7 reactions and 4 genes.
The model file names no subsystems; reactions are grouped by the subsystem or pathway that their identifiers have in BiGG, VMH, KEGG or MetaCyc, so a group may be only a fragment of its pathway.

reaction | equation | compartment | EC | gene rule | PMID
4 hydroxyphenylacetate 3 monooxygenase FADH2 | FADH2 + O2 + 4-Hydroxyphenylacetate -> FAD + H2O + 3-4-Dihydroxyphenylacetate | cytosol | 1.14.14.9 | - | -
3 4 dihydroxyphenylacetate 2 3 dioxygenase | O2 + 3-4-Dihydroxyphenylacetate -> H+ + 2-Hydroxy-5-carboxymethylmuconate-Semialdehyde | cytosol | 1.13.11.15 | WP_091333630.1 | -
4 carboxy 2 hydroxymuconate 6 semialdehyde dehydrogenase | H2O + NAD+ + 2-Hydroxy-5-carboxymethylmuconate-Semialdehyde -> 2 H+ + NADH + 5-Carboxymethyl-2-hydroxymuconate | cytosol | 1.2.1.60 | WP_091337123.1 | -
5 carboxymethyl 2 hydroxymuconate delta isomerase | 5-Carboxymethyl-2-hydroxymuconate -> 5-Carboxy-2-oxohept-3-enedioate | cytosol | 5.3.3.10 | WP_091333522.1 | -
5 carboxy 2 oxohept 3 enedioate decarboxylation | H+ + 5-Carboxy-2-oxohept-3-enedioate -> CO2 + 2-Hydroxyhepta-2-4-dienedioate | cytosol | - | WP_091334450.1 | -
2hh24dd hydratase | H2O + 2-Hydroxyhepta-2-4-dienedioate -> 4-Hydroxy-2-ketopimelate | cytosol | - | - | -
4h2kpi Lyase | 4-Hydroxy-2-ketopimelate -> Pyruvate + Succinic semialdehyde | cytosol | 4.1.2.52 | - | -